Cobalamine/B12 biosynthesis in Reichenbachiella BKB1-1

Genome GCF_025502585.1 (Bacteroidota); 6 of 24 orthologous groups present.

- CysG, Uroporphyrinogen-III C-methyltransferase (COG0007; EC 2.1.1.107): N6H18_RS05070 (WP_262310750.1, 255 aa)
  uroporphyrinogen III + 2 S-adenosyl-L-methionine = precorrin-2 + 2 S-adenosyl-L-homocysteine + H(+)
- CobT2, Cobalamin biosynthesis cobaltochelatase CobT subunit (COG4547; EC 6.6.1.2): N6H18_RS00780 (WP_262309945.1, 301 aa)
  hydrogenobyrinate a,c-diamide + Co(2+) + ATP + H2O = cob(II)yrinate a,c diamide + ADP + phosphate + 5 H(+)
- PduO, Cob(II)alamin adenosyltransferase (COG2096; EC 2.5.1.17): N6H18_RS10595 (WP_262308247.1, 182 aa)
  (1) 2 cob(II)alamin + reduced [electron-transfer flavoprotein] + 2 ATP = 2 adenosylcob(III)alamin + 2 triphosphate + oxidized [electron-transfer flavoprotein] + 3 H(+). (2) 2 cob(II)yrinate a,c diamide + reduced [electron-transfer flavoprotein] + 2 ATP = 2 adenosylcob(III)yrinate a,c-diamide + 2 triphosphate + oxidized [electron-transfer flavoprotein] + 3 H(+)
- CobU, Adenosyl cobinamide kinase/adenosyl cobinamide phosphate guanylyltransferase (COG2087; EC 2.7.7.62;EC 2.7.1.156): N6H18_RS17555 (WP_262309587.1, 167 aa)
  adenosylcob(III)inamide phosphate + GTP + H(+) = adenosylcob(III)inamide-GDP + diphosphate; (1) adenosylcob(III)inamide + GTP = adenosylcob(III)inamide phosphate + GDP + H(+). (2) adenosylcob(III)inamide + ATP = adenosylcob(III)inamide phosphate + ADP + H(+)
- CobS, Cobalamin synthase CobS (adenosylcobinamide-GDP ribazoletransferase) (COG0368; EC 2.7.8.26): N6H18_RS11850 (WP_262308487.1, 258 aa)
  (1) alpha-ribazole + adenosylcob(III)inamide-GDP = adenosylcob(III)alamin + GMP + H(+). (2) alpha-ribazole 5'-phosphate + adenosylcob(III)inamide-GDP = adenosylcob(III)alamin 5'-phosphate + GMP + H(+)
- CobT, NaMN:DMB phosphoribosyltransferase (COG2038; EC 2.4.2.21): N6H18_RS11855 (WP_262308488.1, 346 aa)
  5,6-dimethylbenzimidazole + nicotinate beta-D-ribonucleotide = alpha-ribazole 5'-phosphate + nicotinate + H(+)
Not found in this genome: CobF (COG2243), CobJ (COG1010), CobM (COG2875), CobK (COG2099), CobL (COG2241), CobL (COG2242), CobH (COG2082), CobB (COG1797), CobN (COG1429), BtuR (COG2109), CobQ (COG1492), CbiB (COG1270), CobY (COG2266), CbiK (COG4822), SirB (COG2138), CbiG (COG2073), CbiD (COG1903), CbiZ (COG1865)
